Organism: Lonsdalea quercina. Proteins placed by automatic annotation (unreviewed entries).

Sub-pathway: D-glycero-alpha-D-manno-heptose 7-phosphate and D-glycero-beta-D-manno-heptose 7-phosphate from sedoheptulose 7-phosphate
Step 1 of 1: D-sedoheptulose-7-phosphate isomerase (EC 5.3.1.28). Genes: gmhA (SAMN02982996_03078, A0A1H4FJK7)
  2 D-sedoheptulose 7-phosphate = D-glycero-alpha-D-manno-heptose 7-phosphate + D-glycero-beta-D-manno-heptose 7-phosphate [RHEA:27489]

Pathway: D-glycero-D-manno-heptose 7-phosphate biosynthesis (carbohydrate biosynthesis) in Lonsdalea quercina.
